A KEGG organism pathway
Organism: Pyrobaculum aerophilum (Prokaryotes > Archaea > Thermoproteota > Pyrobaculum)
Projected from a reference pathway through KEGG orthologs, so not all of it need apply to this organism.

Reactions
beta-Alanine <=> 3-Oxopropanoate. beta-Alanine + 2-Oxoglutarate <=> 3-Oxopropanoate + L-Glutamate (R00908, EC 2.6.1.19). Catalysed by 4-aminobutyrate aminotransferase: PAE1799.
beta-Alanine => D-4'-Phosphopantothenate. ATP + (R)-4-Phosphopantoate + beta-Alanine <=> AMP + Diphosphate + D-4'-Phosphopantothenate (R09379, EC 6.3.2.36). Catalysed by 4-phosphopantoate---beta-alanine ligase: PAE3406.
3-Aminopropanal => beta-Alanine. 3-Aminopropanal + NAD+ + H2O <=> beta-Alanine + NADH + H+ (R00904, EC 1.2.1.3). Catalysed by aldehyde dehydrogenase (NAD+): PAE2480.
4-Aminobutyraldehyde => 4-Aminobutanoate. 4-Aminobutyraldehyde + NAD+ + H2O <=> 4-Aminobutanoate + NADH + H+ (R02549, EC 1.2.1.3). Catalysed by aldehyde dehydrogenase (NAD+): PAE2480.

This pathway is beta-Alanine metabolism - Pyrobaculum aerophilum.
KEGG pathway pai00410
Class: Metabolism > Metabolism of other amino acids
